A KEGG organism pathway
Organism: Macrotis lagotis (bilby) (Eukaryotes > Animals > Mammals > other Metatheria)
The steps and any description are KEGG's general ones. This genome's genes are matched to them by orthology.
Only part of this genome's gene assignments is listed here.

## Interactions and regulation (reference wiring, genes placed by orthology)
- Key: -> activation, -| inhibition, => induced expression, =| repressed expression, --- binding, -+- dissociation, ..> indirect effect, -/- lost interaction, ... state change.
- SST -> SSTR1 group (SSTR1, SSTR2, SSTR3, SSTR5)
- SSTR1 group -> GNAI3/GNAI1/GNAI2
- GNAI3/GNAI1/GNAI2 -| ADCY1 group (ADCY1, ADCY2, ADCY3, ADCY4, ADCY5, ADCY6, ADCY7, ADCY8, ADCY9)
- ADCY1 group -> 3',5'-Cyclic AMP
- 3',5'-Cyclic AMP -> PRKACA/PRKACB/141500013 [PKA]
- PRKACA/PRKACB/141500013 [PKA] -> CREB1 group (CREB1, ATF2, ATF4, CREB3L2, CREB3, CREB3L3, CREB3L4, CREB3L1, CREB5, ATF6B) (phosphorylation)
- PRKACA/PRKACB/141500013 [PKA] -> CACNA1S group (CACNA1S, CACNA1C, CACNA1D, CACNA1F) (indirect effect)
- CREB1 group => POU1F1; FOS
- FOS => 141511404 [GH]
- POU1F1 => 141511404 [GH]
- GHRL -> GHSR
- GHSR -> GNA11/141496428 [GNAQ]
- GHSR --- MRAP2
- GNA11/141496428 [GNAQ] -> PLCB4 group (PLCB4, PLCB1, PLCB3, PLCB2)
- PLCB4 group -> Diacylglycerol; D-myo-Inositol 1,4,5-trisphosphate
- Diacylglycerol -> PRKCA/PRKCB/PRKCG
- D-myo-Inositol 1,4,5-trisphosphate -> ITPR1/ITPR2
- GNAS -> ADCY1 group
- Calcium cation -> PRKCA/PRKCB/PRKCG
- PRKCA/PRKCB/PRKCG -> CACNA1S group
- 141511404 [GH] -> GHR
- GHR -> JAK2
- JAK2 -> PLCG1/PLCG2; SHC1/SHC2/SHC4; STAT1 group (STAT1, STAT3, 141513743 [STAT5A], 141513741 [STAT5B]); IRS1/IRS2; PTK2
- PLCG1/PLCG2 -> Diacylglycerol; D-myo-Inositol 1,4,5-trisphosphate
- SHC1/SHC2/SHC4 -> GRB2
- GRB2 -> SOS1/SOS2
- SOS1/SOS2 -> HRAS/KRAS/NRAS
- HRAS/KRAS/NRAS -> RAF1
- RAF1 -> MAP2K1/MAP2K2/141522752 [MAP2K1] (phosphorylation)
- MAP2K1/MAP2K2/141522752 [MAP2K1] -> MAPK3/MAPK1 (phosphorylation)
- MAPK3/MAPK1 => IGF1; JUNB; SOCS1/SOCS3; IGFALS; FOS; IGFBP3
- IRS1/IRS2 -> PIK3R1 group (PIK3R1, PIK3R2, PIK3R3, PIK3CA, PIK3CB, PIK3CD)
- PIK3R1 group -> AKT1/AKT2/AKT3
- AKT1/AKT2/AKT3 -| GSK3B
- AKT1/AKT2/AKT3 -> MTOR (indirect effect)
- MTOR => IGF1; JUNB; SOCS1/SOCS3; IGFALS; FOS; IGFBP3
- GSK3B =| IGF1; JUNB; SOCS1/SOCS3; IGFALS; FOS; IGFBP3
- STAT1 group => IGF1; JUNB; SOCS1/SOCS3; IGFALS; FOS; IGFBP3
- PTK2 -> BCAR1; CRK/CRKL
- CRK/CRKL -> MAP3K1
- MAP3K1 -> MAP2K3/MAP2K4/MAP2K6 (phosphorylation)
- MAP2K3/MAP2K4/MAP2K6 -> MAPK9/MAPK10/MAPK8; MAPK11 group (MAPK11, MAPK12, MAPK13, MAPK14) (phosphorylation)
- BCAR1 -> MAP3K1

## Genes
- PIK3CA (141490744): phosphatidylinositol-4,5-bisphosphate 3-kinase catalytic subunit alpha/beta/delta [K00922; EC 2.7.1.153]
- PIK3CB (141507321): phosphatidylinositol-4,5-bisphosphate 3-kinase catalytic subunit alpha/beta/delta [K00922; EC 2.7.1.153]
- PIK3CD (141509177): phosphatidylinositol-4,5-bisphosphate 3-kinase catalytic subunit alpha/beta/delta [K00922; EC 2.7.1.153]
- PLCG1 (141505798): phosphatidylinositol phospholipase C, gamma-1 [K01116; EC 3.1.4.11]
- PIK3R1 (141498262): phosphoinositide-3-kinase regulatory subunit alpha/beta/delta [K02649]
- PIK3R2 (141501125): phosphoinositide-3-kinase regulatory subunit alpha/beta/delta [K02649]
- PIK3R3 (141512534): phosphoinositide-3-kinase regulatory subunit alpha/beta/delta [K02649]
- PRKCA (141514180): classical protein kinase C alpha type [K02677; EC 2.7.11.13]
- HRAS (141518566): GTPase HRas [K02833]
- GSK3B (141507171): glycogen synthase kinase 3 beta [K03083; EC 2.7.11.26]
- SOS1 (141500800): son of sevenless [K03099]
- SOS2 (141506565): son of sevenless [K03099]
- SSTR1 (141519122): somatostatin receptor type 1 [K04217]
- SSTR2 (141511423): somatostatin receptor 2 [K04218]
- SSTR3 (141511793): somatostatin receptor 3 [K04219]
- SSTR5 (141494810): somatostatin receptor 5 [K04221]
- GHSR (141491607): growth hormone secretagogue receptor [K04284]
- 141500013: protein kinase A [K04345; EC 2.7.11.11]
- PRKACA (141500440): protein kinase A [K04345; EC 2.7.11.11]
- PRKACB (141512685): protein kinase A [K04345; EC 2.7.11.11]
- GRB2 (141514095): growth factor receptor-bound protein 2 [K04364]
- RAF1 (141496234): RAF proto-oncogene serine/threonine-protein kinase [K04366; EC 2.7.11.1]
- MAP2K1 (141521659): mitogen-activated protein kinase kinase 1 [K04368; EC 2.7.12.2]
- 141522752: mitogen-activated protein kinase kinase 1 [K04368; EC 2.7.12.2]
- MAP2K2 (141500645): mitogen-activated protein kinase kinase 2 [K04369; EC 2.7.12.2]
- MAPK3 (141495705): mitogen-activated protein kinase 1/3 [K04371; EC 2.7.11.24]
- MAPK1 (141502056): mitogen-activated protein kinase 1/3 [K04371; EC 2.7.11.24]
- ATF4 (141515428): cyclic AMP-dependent transcription factor ATF-4 [K04374]
- FOS (141522331): proto-oncogene protein c-fos [K04379]
- MAP3K1 (141499729): mitogen-activated protein kinase kinase kinase 1 [K04416; EC 2.7.11.25]
- MAP2K4 (141514360): mitogen-activated protein kinase kinase 4 [K04430; EC 2.7.12.2]
- MAP2K3 (141501424): mitogen-activated protein kinase kinase 3 [K04432; EC 2.7.12.2]
- MAP2K6 (141514157): mitogen-activated protein kinase kinase 6 [K04433; EC 2.7.12.2]
- CRK (141488799): C-crk adapter molecule crk [K04438]
- CRKL (141502038): C-crk adapter molecule crk [K04438]
- MAPK9 (141505911): mitogen-activated protein kinase 8/9/10 (c-Jun N-terminal kinase) [K04440; EC 2.7.11.24]
- MAPK10 (141517534): mitogen-activated protein kinase 8/9/10 (c-Jun N-terminal kinase) [K04440; EC 2.7.11.24]
- MAPK8 (141521017): mitogen-activated protein kinase 8/9/10 (c-Jun N-terminal kinase) [K04440; EC 2.7.11.24]
- MAPK11 (141515526): p38 MAP kinase [K04441; EC 2.7.11.24]
- MAPK12 (141515527): p38 MAP kinase [K04441; EC 2.7.11.24]
- MAPK13 (141523336): p38 MAP kinase [K04441; EC 2.7.11.24]
- MAPK14 (141523339): p38 MAP kinase [K04441; EC 2.7.11.24]
- JAK2 (141495764): Janus kinase 2 [K04447; EC 2.7.10.2]
- ATF2 (141507730): cyclic AMP-dependent transcription factor ATF-2 [K04450]
- AKT1 (141506437): RAC serine/threonine-protein kinase [K04456; EC 2.7.11.1]
- AKT2 (141509479): RAC serine/threonine-protein kinase [K04456; EC 2.7.11.1]
- AKT3 (141513246): RAC serine/threonine-protein kinase [K04456; EC 2.7.11.1]
- CREBBP (141495488): E1A/CREB-binding protein [K04498; EC 2.3.1.48]
- EP300 (141515443): E1A/CREB-binding protein [K04498; EC 2.3.1.48]
- GNAI3 (141488353): guanine nucleotide-binding protein G(i) subunit alpha [K04630]
- GNAI1 (141493117): guanine nucleotide-binding protein G(i) subunit alpha [K04630]
- GNAI2 (141496010): guanine nucleotide-binding protein G(i) subunit alpha [K04630]
- GNAS (141504944): guanine nucleotide-binding protein G(s) subunit alpha [K04632]
- 141496428: guanine nucleotide-binding protein G(q) subunit alpha [K04634]
- GNA11 (141501168): guanine nucleotide-binding protein subunit alpha-11 [K04635]
- STAT3 (141513744): signal transducer and activator of transcription 3 [K04692]
- SOCS1 (141495260): suppressor of cytokine signaling 1 [K04694]
- SOCS3 (141514321): suppressor of cytokine signaling 3 [K04696]
- CACNA1C (141493517): voltage-dependent calcium channel L type alpha-1C [K04850]
- CACNA1D (141496630): voltage-dependent calcium channel L type alpha-1D [K04851]
- CACNA1F (141498713): voltage-dependent calcium channel L type alpha-1F [K04853]
- CACNA1S (141512947): voltage-dependent calcium channel L type alpha-1S [K04857]
- ITPR1 (141496290): inositol 1,4,5-triphosphate receptor type 1 [K04958]
- ITPR2 (141494213): inositol 1,4,5-triphosphate receptor type 2 [K04959]
- GHR (141502667): growth hormone receptor [K05080]
- SST (141491566): somatostatin [K05237]
- GHRL (141496252): ghrelin [K05254]
- 141511404: growth hormone [K05438]
- IGF1 (141515280): insulin-like growth factor 1 [K05459]
- PTK2 (141499941): focal adhesion kinase 1 [K05725; EC 2.7.10.2]
- BCAR1 (141497023): breast cancer anti-estrogen resistance 1 [K05726]
- PLCB4 (141504452): phosphatidylinositol phospholipase C, beta [K05858; EC 3.1.4.11]
- PLCB1 (141504455): phosphatidylinositol phospholipase C, beta [K05858; EC 3.1.4.11]
- PLCB3 (141518832): phosphatidylinositol phospholipase C, beta [K05858; EC 3.1.4.11]
- PLCB2 (141522028): phosphatidylinositol phospholipase C, beta [K05858; EC 3.1.4.11]
- PLCG2 (141504622): phosphatidylinositol phospholipase C, gamma-2 [K05859; EC 3.1.4.11]
- CREB1 (141491015): cyclic AMP-responsive element-binding protein 1 [K05870]
- SHC1 (141513493): SHC-transforming protein 1 [K06279]
- IRS2 (141491266): insulin receptor substrate 2 [K07187]
- MTOR (141509153): serine/threonine-protein kinase mTOR [K07203; EC 2.7.11.1]
- KRAS (141493218): GTPase KRas [K07827]
- NRAS (141488434): GTPase NRas [K07828]
- ADCY1 (141496106): adenylate cyclase 1 [K08041; EC 4.6.1.1]
- ADCY2 (141496820): adenylate cyclase 2 [K08042; EC 4.6.1.1]
- ADCY3 (141504742): adenylate cyclase 3 [K08043; EC 4.6.1.1]
- ADCY4 (141521833): adenylate cyclase 4 [K08044; EC 4.6.1.1]
- ADCY5 (141507221): adenylate cyclase 5 [K08045; EC 4.6.1.1]
- ADCY6 (141514886): adenylate cyclase 6 [K08046; EC 4.6.1.1]
- ADCY7 (141505487): adenylate cyclase 7 [K08047; EC 4.6.1.1]
- ADCY8 (141499688): adenylate cyclase 8 [K08048; EC 4.6.1.1]
- ADCY9 (141495487): adenylate cyclase 9 [K08049; EC 4.6.1.1]
- JUNB (141500377): transcription factor jun-B [K09028]
- CREB5 (141494410): cyclic AMP-responsive element-binding protein 5 [K09047]
- CREB3L2 (141492890): cyclic AMP-responsive element-binding protein 3 [K09048]
- CREB3 (141495172): cyclic AMP-responsive element-binding protein 3 [K09048]
- CREB3L3 (141500643): cyclic AMP-responsive element-binding protein 3 [K09048]
- CREB3L4 (141513520): cyclic AMP-responsive element-binding protein 3 [K09048]
- CREB3L1 (141518494): cyclic AMP-responsive element-binding protein 3 [K09048]
- ATF6B (141523448): cyclic AMP-dependent transcription factor ATF-6 beta [K09049]
- POU1F1 (141491383): POU domain transcription factor, class 1 [K09363]
- IGFBP3 (141496108): insulin-like growth factor-binding protein 3 [K10138]
- STAT1 (141507626): signal transducer and activator of transcription 1 [K11220]
- 141513743: signal transducer and activator of transcription 5A [K11223]
- 141513741: signal transducer and activator of transcription 5B [K11224]
- IRS1 (141490878): insulin receptor substrate 1 [K16172]
- IGFALS (141495630): insulin-like growth factor-binding protein complex acid labile subunit [K17256]
- SHC2 (141497632): SHC-transforming protein 2 [K17447]
- SHC4 (141521806): SHC-transforming protein 4 [K17449]
- PRKCB (141495469): classical protein kinase C beta type [K19662; EC 2.7.11.13]
- PRKCG (141509944): classical protein kinase C gamma type [K19663; EC 2.7.11.13]
- MRAP2 (141487652): melanocortin-2 receptor accessory protein 2 [K25968]

The pathway described above: Growth hormone synthesis, secretion and action - Macrotis lagotis (bilby)
KEGG pathway mlao04935
Class: Organismal Systems > Endocrine system
